Organism: Maribacter litoralis. Proteins placed by automatic annotation (unreviewed entries).

Sub-pathway: dUMP from dCTP (dUTP route)
Step 2 of 2: dUTP diphosphatase (EC 3.6.1.23). Genes: dut (MARI151_20812, A0A653R9P5)
  dUTP + H2O = dUMP + diphosphate + H(+) [RHEA:10248]

Pathway: dUMP biosynthesis (pyrimidine metabolism) in Maribacter litoralis.
